Pathway: Purine metabolism - Streptomyces gilvosporeus
KEGG pathway sgv00230
Organism: Streptomyces gilvosporeus (Prokaryotes > Bacteria > Actinomycetota > Streptomyces)
The steps and any description are KEGG's general ones. This genome's genes are matched to them by orthology.
Class: Metabolism > Nucleotide metabolism

## De novo purine biosynthesis, PRPP + glutamine => IMP (module M00048, complete in this genome)
1) 5-Phospho-alpha-D-ribose 1-diphosphate + L-Glutamine => 5-Phosphoribosylamine. 5-Phosphoribosylamine + Diphosphate + L-Glutamate <=> L-Glutamine + 5-Phospho-alpha-D-ribose 1-diphosphate + H2O (R01072, EC 2.4.2.14). Catalysed by amidophosphoribosyltransferase: B1H19_20015.
2) 5-Phosphoribosylamine => 5'-Phosphoribosylglycinamide. ATP + 5-Phosphoribosylamine + Glycine <=> ADP + Orthophosphate + 5'-Phosphoribosylglycinamide (R04144, EC 6.3.4.13). Catalysed by phosphoribosylamine---glycine ligase: B1H19_20095.
3) 5'-Phosphoribosylglycinamide => 5'-Phosphoribosyl-N-formylglycinamide. 10-Formyltetrahydrofolate + 5'-Phosphoribosylglycinamide <=> Tetrahydrofolate + 5'-Phosphoribosyl-N-formylglycinamide (R04325, EC 2.1.2.2). Catalysed by phosphoribosylglycinamide formyltransferase 1: B1H19_25165.
4) 5'-Phosphoribosyl-N-formylglycinamide => 2-(Formamido)-N1-(5'-phosphoribosyl)acetamidine. ATP + 5'-Phosphoribosyl-N-formylglycinamide + L-Glutamine + H2O <=> ADP + Orthophosphate + 2-(Formamido)-N1-(5'-phosphoribosyl)acetamidine + L-Glutamate (R04463, EC 6.3.5.3). Catalysed by phosphoribosylformylglycinamidine synthase subunit PurS: B1H19_20035; phosphoribosylformylglycinamidine synthase subunit PurQ / glutaminase: B1H19_20030; phosphoribosylformylglycinamidine synthase subunit PurL: B1H19_20025.
5) 2-(Formamido)-N1-(5'-phosphoribosyl)acetamidine => Aminoimidazole ribotide. ATP + 2-(Formamido)-N1-(5'-phosphoribosyl)acetamidine <=> ADP + Orthophosphate + Aminoimidazole ribotide (R04208, EC 6.3.3.1). Catalysed by phosphoribosylformylglycinamidine cyclo-ligase: B1H19_20010.
6) Aminoimidazole ribotide => 5-Carboxyamino-1-(5-phospho-D-ribosyl)imidazole. ATP + Aminoimidazole ribotide + HCO3- <=> ADP + Orthophosphate + 5-Carboxyamino-1-(5-phospho-D-ribosyl)imidazole (R07404, EC 6.3.4.18). Catalysed by 5-(carboxyamino)imidazole ribonucleotide synthase: B1H19_16910.
7) 5-Carboxyamino-1-(5-phospho-D-ribosyl)imidazole <=> 1-(5-Phospho-D-ribosyl)-5-amino-4-imidazolecarboxylate (R07405, EC 5.4.99.18). Catalysed by 5-(carboxyamino)imidazole ribonucleotide mutase: B1H19_16905.
8) 1-(5-Phospho-D-ribosyl)-5-amino-4-imidazolecarboxylate <=> 1-(5'-Phosphoribosyl)-5-amino-4-(N-succinocarboxamide)-imidazole. ATP + 1-(5-Phospho-D-ribosyl)-5-amino-4-imidazolecarboxylate + L-Aspartate <=> ADP + Orthophosphate + 1-(5'-Phosphoribosyl)-5-amino-4-(N-succinocarboxamide)-imidazole (R04591, EC 6.3.2.6). Catalysed by phosphoribosylaminoimidazole-succinocarboxamide synthase: B1H19_20080.
9) 1-(5'-Phosphoribosyl)-5-amino-4-(N-succinocarboxamide)-imidazole <=> 1-(5'-Phosphoribosyl)-5-amino-4-imidazolecarboxamide. 1-(5'-Phosphoribosyl)-5-amino-4-(N-succinocarboxamide)-imidazole <=> Fumarate + 1-(5'-Phosphoribosyl)-5-amino-4-imidazolecarboxamide (R04559, EC 4.3.2.2). Catalysed by adenylosuccinate lyase: B1H19_36605.
10) 1-(5'-Phosphoribosyl)-5-amino-4-imidazolecarboxamide => 1-(5'-Phosphoribosyl)-5-formamido-4-imidazolecarboxamide. 10-Formyltetrahydrofolate + 1-(5'-Phosphoribosyl)-5-amino-4-imidazolecarboxamide <=> Tetrahydrofolate + 1-(5'-Phosphoribosyl)-5-formamido-4-imidazolecarboxamide (R04560, EC 2.1.2.3). Catalysed by phosphoribosylaminoimidazolecarboxamide formyltransferase / IMP cyclohydrolase: B1H19_25170.
11) 1-(5'-Phosphoribosyl)-5-formamido-4-imidazolecarboxamide <=> IMP. IMP + H2O <=> 1-(5'-Phosphoribosyl)-5-formamido-4-imidazolecarboxamide (R01127, EC 3.5.4.10). Catalysed by phosphoribosylaminoimidazolecarboxamide formyltransferase / IMP cyclohydrolase: B1H19_25170.

## Purine degradation, xanthine => urea (module M00546, complete in this genome)
1) Xanthine => Urate. Xanthine + NAD+ + H2O <=> Urate + NADH + H+ (R02103, EC 1.17.1.4). Catalysed by xanthine dehydrogenase YagR molybdenum-binding subunit: B1H19_31595, B1H19_06735, B1H19_35725; xanthine dehydrogenase YagS FAD-binding subunit: B1H19_31590, B1H19_06730, B1H19_35720; xanthine dehydrogenase small subunit: B1H19_03440; xanthine dehydrogenase large subunit: B1H19_03435; xanthine dehydrogenase YagT iron-sulfur-binding subunit: B1H19_31585, B1H19_06725, B1H19_35715.
2) Urate => 5-Hydroxyisourate. Urate + Oxygen + H2O <=> 5-Hydroxyisourate + Hydrogen peroxide (R02106, EC 1.7.3.3). Catalysed by urate oxidase: B1H19_31945.
3) 5-Hydroxyisourate => 5-Hydroxy-2-oxo-4-ureido-2,5-dihydro-1H-imidazole-5-carboxylate. 5-Hydroxyisourate + H2O <=> 5-Hydroxy-2-oxo-4-ureido-2,5-dihydro-1H-imidazole-5-carboxylate (R06601, EC 3.5.2.17). Catalysed by 5-hydroxyisourate hydrolase: B1H19_31940.
4) 5-Hydroxy-2-oxo-4-ureido-2,5-dihydro-1H-imidazole-5-carboxylate => (S)-Allantoin. 5-Hydroxy-2-oxo-4-ureido-2,5-dihydro-1H-imidazole-5-carboxylate <=> (S)-Allantoin + CO2 (R06604, EC 4.1.1.97). Catalysed by 2-oxo-4-hydroxy-4-carboxy-5-ureidoimidazoline decarboxylase: B1H19_25450, B1H19_31935.
5) (S)-Allantoin <=> Allantoate. (S)-Allantoin + H2O <=> Allantoate (R02425, EC 3.5.2.5). Catalysed by allantoinase: B1H19_32005.
6) Allantoate <=> Urea. Allantoate + H2O <=> (S)-Ureidoglycolate + Urea (R02422, EC 3.5.3.4). Catalysed by allantoicase: B1H19_15180, B1H19_32010.

## Adenine ribonucleotide degradation, AMP => Urate (module M00958, complete in this genome)
1) AMP => IMP. Reaction R00181. No gene is listed for this step.
2) IMP => Inosine. IMP + H2O <=> Inosine + Orthophosphate (R01126, EC 3.1.3.5). Catalysed by 5'-nucleotidase: B1H19_24150, B1H19_09805; 5'-nucleotidase: B1H19_15895.
3) From the substrate of step 1: AMP => Adenosine. AMP + H2O <=> Adenosine + Orthophosphate (R00183, EC 3.1.3.5). Catalysed by 5'-nucleotidase: B1H19_24150, B1H19_09805; 5'-nucleotidase: B1H19_15895.
4) Adenosine => Inosine. Adenosine + H2O <=> Inosine + Ammonia (R01560, EC 3.5.4.4). Catalysed by adenosine deaminase: B1H19_25660, B1H19_09025, B1H19_18660, B1H19_00435; purine-nucleoside/S-methyl-5'-thioadenosine phosphorylase / adenosine deaminase: B1H19_12315.
5) Inosine <=> Hypoxanthine. Inosine + Orthophosphate <=> Hypoxanthine + alpha-D-Ribose 1-phosphate (R01863, EC 2.4.2.1). Catalysed by purine-nucleoside phosphorylase: B1H19_25745; purine-nucleoside/S-methyl-5'-thioadenosine phosphorylase / adenosine deaminase: B1H19_12315.
6) Hypoxanthine => Xanthine. Hypoxanthine + NAD+ + H2O <=> Xanthine + NADH + H+ (R01768, EC 1.17.1.4). Catalysed by xanthine dehydrogenase YagR molybdenum-binding subunit: B1H19_31595, B1H19_06735, B1H19_35725; xanthine dehydrogenase YagS FAD-binding subunit: B1H19_31590, B1H19_06730, B1H19_35720; xanthine dehydrogenase small subunit: B1H19_03440; xanthine dehydrogenase large subunit: B1H19_03435; xanthine dehydrogenase YagT iron-sulfur-binding subunit: B1H19_31585, B1H19_06725, B1H19_35715.
7) Xanthine => Urate. Reaction R02103 (B1H19_31595, B1H19_06735, B1H19_35725, B1H19_31590, B1H19_06730, B1H19_35720, B1H19_03440, B1H19_03435, B1H19_31585, B1H19_06725, B1H19_35715), as in step 1 of module M00546.

## Guanine ribonucleotide biosynthesis, IMP => GDP,GTP (module M00050, complete in this genome)
1) IMP => Xanthosine 5'-phosphate. IMP + NAD+ + H2O <=> Xanthosine 5'-phosphate + NADH + H+ (R01130, EC 1.1.1.205). Catalysed by IMP dehydrogenase: B1H19_18230, B1H19_18235.
2) Xanthosine 5'-phosphate => GMP. ATP + Xanthosine 5'-phosphate + Ammonia <=> AMP + Diphosphate + GMP (R01230, EC 6.3.5.2). Catalysed by GMP synthase (glutamine-hydrolysing): B1H19_25000. Alternatively: ATP + Xanthosine 5'-phosphate + L-Glutamine + H2O <=> AMP + Diphosphate + GMP + L-Glutamate (R01231, EC 6.3.5.2). Catalysed by GMP synthase (glutamine-hydrolysing): B1H19_25000.
3) GMP <=> GDP. ATP + GMP <=> ADP + GDP (R00332, EC 2.7.4.8). Catalysed by guanylate kinase: B1H19_09360.
4) GDP <=> GTP. ATP + GDP <=> ADP + GTP (R00330, EC 2.7.4.6). Catalysed by nucleoside-diphosphate kinase: B1H19_14995.

## Adenine ribonucleotide biosynthesis, IMP => ADP,ATP (module M00049, complete in this genome)
1) IMP => N6-(1,2-Dicarboxyethyl)-AMP. GTP + IMP + L-Aspartate <=> GDP + Orthophosphate + N6-(1,2-Dicarboxyethyl)-AMP (R01135, EC 6.3.4.4). Catalysed by adenylosuccinate synthase: B1H19_20130, B1H19_07745.
2) N6-(1,2-Dicarboxyethyl)-AMP => AMP. N6-(1,2-Dicarboxyethyl)-AMP <=> Fumarate + AMP (R01083, EC 4.3.2.2). Catalysed by adenylosuccinate lyase: B1H19_36605.
3) AMP <=> ADP. ATP + AMP <=> 2 ADP (R00127, EC 2.7.4.3). Catalysed by adenylate kinase: B1H19_18455.
4) ADP <=> ATP. ATP + NDP <=> ADP + Nucleoside triphosphate (R00331, EC 2.7.4.6). Catalysed by nucleoside-diphosphate kinase: B1H19_14995.

## Deoxyribonucleotide biosynthesis, ADP/GDP/CDP/UDP => dATP/dGTP/dCTP/dUTP (module M00053, complete in this genome)
1) ADP => dADP. dADP + Thioredoxin disulfide + H2O <=> Thioredoxin + ADP (R02017, EC 1.17.4.1). Catalysed by ribonucleoside-diphosphate reductase alpha chain: B1H19_27005, B1H19_29650; ribonucleoside-diphosphate reductase beta chain: B1H19_27000.
2) dADP <=> dATP. ATP + dADP <=> ADP + dATP (R01137, EC 2.7.4.6). Catalysed by nucleoside-diphosphate kinase: B1H19_14995.
3) New starting compound: GDP => dGDP. dGDP + Thioredoxin disulfide + H2O <=> GDP + Thioredoxin (R02019, EC 1.17.4.1). Catalysed by ribonucleoside-diphosphate reductase alpha chain: B1H19_27005, B1H19_29650; ribonucleoside-diphosphate reductase beta chain: B1H19_27000.
4) dGDP <=> dGTP. ATP + dGDP <=> ADP + dGTP (R01857, EC 2.7.4.6). Catalysed by nucleoside-diphosphate kinase: B1H19_14995.
5) New starting compound: CDP => dCDP. dCDP + Thioredoxin disulfide + H2O <=> Thioredoxin + CDP (R02024, EC 1.17.4.1). Catalysed by ribonucleoside-diphosphate reductase alpha chain: B1H19_27005, B1H19_29650; ribonucleoside-diphosphate reductase beta chain: B1H19_27000.
6) dCDP => dCTP. ATP + dCDP <=> ADP + dCTP (R02326, EC 2.7.4.6). Catalysed by nucleoside-diphosphate kinase: B1H19_14995.
7) New starting compound: UDP => dUDP. dUDP + Thioredoxin disulfide + H2O <=> Thioredoxin + UDP (R02018, EC 1.17.4.1). Catalysed by ribonucleoside-diphosphate reductase alpha chain: B1H19_27005, B1H19_29650; ribonucleoside-diphosphate reductase beta chain: B1H19_27000.
8) dUDP => dUTP. ATP + dUDP <=> ADP + dUTP (R02331, EC 2.7.4.6). Catalysed by nucleoside-diphosphate kinase: B1H19_14995.

## Guanine ribonucleotide degradation, GMP => Urate (module M00959, partly present)
1) GMP => Guanosine. GMP + H2O <=> Guanosine + Orthophosphate (R01227, EC 3.1.3.5). Catalysed by 5'-nucleotidase: B1H19_24150, B1H19_09805; 5'-nucleotidase: B1H19_15895.
2) Guanosine <=> Guanine. Guanosine + Orthophosphate <=> Guanine + alpha-D-Ribose 1-phosphate (R02147, EC 2.4.2.1). Catalysed by purine-nucleoside phosphorylase: B1H19_25745; purine-nucleoside/S-methyl-5'-thioadenosine phosphorylase / adenosine deaminase: B1H19_12315.
3) Guanine => Xanthine. Reaction R01676. No gene is listed for this step.
4) Xanthine => Urate. Reaction R02103 (B1H19_31595, B1H19_06735, B1H19_35725, B1H19_31590, B1H19_06730, B1H19_35720, B1H19_03440, B1H19_03435, B1H19_31585, B1H19_06725, B1H19_35715), as in step 1 of module M00546.

## Further reactions
D-Ribose 5-phosphate => 5-Phospho-alpha-D-ribose 1-diphosphate. ATP + D-Ribose 5-phosphate <=> AMP + 5-Phospho-alpha-D-ribose 1-diphosphate (R01049, EC 2.7.6.1). Catalysed by ribose-phosphate pyrophosphokinase: B1H19_17245.
1-(5'-Phosphoribosyl)-5-amino-4-imidazolecarboxamide <=> 5-Amino-4-imidazolecarboxyamide. 1-(5'-Phosphoribosyl)-5-amino-4-imidazolecarboxamide + Diphosphate <=> 5-Amino-4-imidazolecarboxyamide + 5-Phospho-alpha-D-ribose 1-diphosphate (R04378, EC 2.4.2.7). Catalysed by adenine phosphoribosyltransferase: B1H19_09530.
Adenine => Hypoxanthine. Adenine + H2O <=> Hypoxanthine + Ammonia (R01244, EC 3.5.4.2). Catalysed by adenine deaminase: B1H19_14315.
Hypoxanthine => IMP. IMP + Diphosphate <=> Hypoxanthine + 5-Phospho-alpha-D-ribose 1-diphosphate (R01132, EC 2.4.2.8). Catalysed by hypoxanthine phosphoribosyltransferase: B1H19_23430.
Adenine <=> Deoxyadenosine. Deoxyadenosine + Orthophosphate <=> Adenine + 2-Deoxy-D-ribose 1-phosphate (R02557, EC 2.4.2.1). Catalysed by purine-nucleoside phosphorylase: B1H19_25745.
dAMP <=> dADP. ATP + dAMP <=> ADP + dADP (R01547, EC 2.7.4.3). Catalysed by adenylate kinase: B1H19_18455.
dAMP <=> Deoxyadenosine. dAMP + H2O <=> Deoxyadenosine + Orthophosphate (R02088, EC 3.1.3.5). Catalysed by 5'-nucleotidase: B1H19_24150, B1H19_09805; 5'-nucleotidase: B1H19_15895.
Deoxyadenosine => Deoxyinosine. Deoxyadenosine + H2O <=> Deoxyinosine + Ammonia (R02556, EC 3.5.4.4). Catalysed by adenosine deaminase: B1H19_25660, B1H19_09025, B1H19_18660, B1H19_00435.
Deoxyinosine <=> Hypoxanthine. Deoxyinosine + Orthophosphate <=> Hypoxanthine + 2-Deoxy-D-ribose 1-phosphate (R02748, EC 2.4.2.1). Catalysed by purine-nucleoside phosphorylase: B1H19_25745.
AMP <=> Adenine. AMP + Diphosphate <=> Adenine + 5-Phospho-alpha-D-ribose 1-diphosphate (R00190, EC 2.4.2.7). Catalysed by adenine phosphoribosyltransferase: B1H19_09530.
Inosine => Hypoxanthine. Inosine + H2O <=> Hypoxanthine + D-Ribose (R01770, EC 3.2.2.2). Catalysed by inosine/uridine nucleosidase: rihB (B1H19_06985).
Adenosine <=> AMP. ATP + Adenosine <=> ADP + AMP (R00185, EC 2.7.1.20). Catalysed by adenosine kinase: B1H19_12685.
Adenosine <=> Adenine. Adenosine + Orthophosphate <=> Adenine + alpha-D-Ribose 1-phosphate (R01561, EC 2.4.2.1). Catalysed by purine-nucleoside phosphorylase: B1H19_25745; purine-nucleoside/S-methyl-5'-thioadenosine phosphorylase / adenosine deaminase: B1H19_12315.
Xanthine => Xanthosine 5'-phosphate. Xanthosine 5'-phosphate + Diphosphate <=> Xanthine + 5-Phospho-alpha-D-ribose 1-diphosphate (R02142, EC 2.4.2.8). Catalysed by hypoxanthine phosphoribosyltransferase: B1H19_23430.
Xanthosine 5'-phosphate => Xanthosine. Xanthosine 5'-phosphate + H2O <=> Xanthosine + Orthophosphate (R02719, EC 3.1.3.5). Catalysed by 5'-nucleotidase: B1H19_24150, B1H19_09805; 5'-nucleotidase: B1H19_15895.
Xanthosine <=> Xanthine. Xanthosine + Orthophosphate <=> Xanthine + alpha-D-Ribose 1-phosphate (R02297, EC 2.4.2.1). Catalysed by purine-nucleoside phosphorylase: B1H19_25745.
Urea => HCO3- + Ammonia. Urea + 2 H2O <=> HCO3- + 2 Ammonia (R13420, EC 3.5.1.5). Catalysed by urease subunit alpha: B1H19_28285, B1H19_36765; urease subunit beta: B1H19_36760; urease subunit gamma: B1H19_36755; urease subunit gamma/beta: B1H19_28280.
ADP => P1,P4-Bis(5'-adenosyl)tetraphosphate. ADP + ATP <=> Orthophosphate + P1,P4-Bis(5'-adenosyl)tetraphosphate (R00126, EC 2.7.7.53). Catalysed by ATP adenylyltransferase: B1H19_09620.
ATP => ADP. ATP + H2O <=> ADP + Orthophosphate (R00086, EC 3.6.1.15). Catalysed by nucleoside-triphosphatase: B1H19_05810.
ATP => 3',5'-Cyclic AMP. ATP <=> 3',5'-Cyclic AMP + Diphosphate (R00089, EC 4.6.1.1). Catalysed by adenylate cyclase: B1H19_25835.
3',5'-Cyclic AMP => AMP. 3',5'-Cyclic AMP + H2O <=> AMP (R00191, EC 3.1.4.53). Catalysed by 3',5'-cyclic-AMP phosphodiesterase: B1H19_01410.
GMP => IMP. IMP + Ammonia + NADP+ <=> GMP + NADPH + H+ (R01134, EC 1.7.1.7). Catalysed by GMP reductase: B1H19_09295.
Guanine => GMP. GMP + Diphosphate <=> Guanine + 5-Phospho-alpha-D-ribose 1-diphosphate (R01229, EC 2.4.2.8). Catalysed by hypoxanthine phosphoribosyltransferase: B1H19_23430.
dGTP => dGMP. dGTP + H2O <=> dGMP + Diphosphate (R01855, EC 3.6.1.-). Catalysed by XTP/dITP diphosphohydrolase: B1H19_16095.
dGMP <=> Deoxyguanosine. dGMP + H2O <=> Deoxyguanosine + Orthophosphate (R01968, EC 3.1.3.5). Catalysed by 5'-nucleotidase: B1H19_24150, B1H19_09805; 5'-nucleotidase: B1H19_15895.
dGMP <=> dGDP. ATP + dGMP <=> ADP + dGDP (R02090, EC 2.7.4.8). Catalysed by guanylate kinase: B1H19_09360.
N6-Succino-2-amino-2'-deoxyadenylate => dZMP. N6-Succino-2-amino-2'-deoxyadenylate <=> dZMP + Fumarate (R12851, EC 4.3.2.2). Catalysed by adenylosuccinate lyase: B1H19_36605.
dZMP => dZDP. dZMP + ATP <=> dZDP + ADP (R12852, EC 2.7.4.8). Catalysed by guanylate kinase: B1H19_09360.
dZDP => dZTP. dZDP + ATP <=> dZTP + ADP (R12853, EC 2.7.4.6). Catalysed by nucleoside-diphosphate kinase: B1H19_14995.
Deoxyguanosine <=> Guanine. Deoxyguanosine + Orthophosphate <=> Guanine + 2-Deoxy-D-ribose 1-phosphate (R01969, EC 2.4.2.1). Catalysed by purine-nucleoside phosphorylase: B1H19_25745.
dGTP => Deoxyguanosine. dGTP + H2O <=> Deoxyguanosine + Triphosphate (R01856, EC 3.1.5.1). Catalysed by dGTPase: B1H19_14295.
GTP => Guanosine 3'-diphosphate 5'-triphosphate. ATP + GTP <=> AMP + Guanosine 3'-diphosphate 5'-triphosphate (R00429, EC 2.7.6.5). Catalysed by GTP diphosphokinase / guanosine-3',5'-bis(diphosphate) 3'-diphosphatase: B1H19_29595, B1H19_09525.
Guanosine 3'-diphosphate 5'-triphosphate <=> Guanosine 3',5'-bis(diphosphate). Guanosine 3'-diphosphate 5'-triphosphate + H2O <=> Guanosine 3',5'-bis(diphosphate) + Orthophosphate (R03409, EC 3.6.1.11, 3.6.1.40). Catalysed by exopolyphosphatase / guanosine-5'-triphosphate,3'-diphosphate pyrophosphatase: B1H19_23710, B1H19_17100.
Guanosine 3',5'-bis(diphosphate) <=> GDP. Guanosine 3',5'-bis(diphosphate) + H2O <=> GDP + Diphosphate (R00336, EC 3.1.7.2). Catalysed by GTP diphosphokinase / guanosine-3',5'-bis(diphosphate) 3'-diphosphatase: B1H19_29595, B1H19_09525.
GTP => 3',5'-Cyclic GMP. GTP <=> 3',5'-Cyclic GMP + Diphosphate (R00434, EC 4.6.1.1). Catalysed by adenylate cyclase: B1H19_25835.
IDP <=> ITP. ATP + IDP <=> ADP + ITP (R00722, EC 2.7.4.6). Catalysed by nucleoside-diphosphate kinase: B1H19_14995.
ITP => IMP. ITP + H2O <=> IMP + Diphosphate (R00720, EC 3.6.1.66). Catalysed by XTP/dITP diphosphohydrolase: B1H19_16095.
XTP => Xanthosine 5'-phosphate. XTP + H2O <=> Xanthosine 5'-phosphate + Diphosphate (R02720, EC 3.6.1.66). Catalysed by XTP/dITP diphosphohydrolase: B1H19_16095.
dIDP <=> dITP. ATP + dIDP <=> ADP + dITP (R03530, EC 2.7.4.6). Catalysed by nucleoside-diphosphate kinase: B1H19_14995.
dITP => 2'-Deoxyinosine 5'-phosphate. dITP + H2O <=> 2'-Deoxyinosine 5'-phosphate + Diphosphate (R03531, EC 3.6.1.66). Catalysed by XTP/dITP diphosphohydrolase: B1H19_16095.
Sulfate => Adenylyl sulfate. ATP + Sulfate <=> Diphosphate + Adenylyl sulfate (R00529, EC 2.7.7.4). Catalysed by sulfate adenylyltransferase subunit 1: B1H19_31475, B1H19_33085; sulfate adenylyltransferase subunit 2: B1H19_31480, B1H19_33080.
Adenylyl sulfate => 3'-Phosphoadenylyl sulfate. ATP + Adenylyl sulfate <=> ADP + 3'-Phosphoadenylyl sulfate (R00509, EC 2.7.1.25). Catalysed by adenylylsulfate kinase: B1H19_31485, B1H19_33075.
Adenylyl sulfate => P1,P4-Bis(5'-adenosyl)tetraphosphate. Adenylyl sulfate + ATP <=> Sulfate + P1,P4-Bis(5'-adenosyl)tetraphosphate (R01618, EC 2.7.7.53). Catalysed by ATP adenylyltransferase: B1H19_09620.

## Modules complete in this genome
De novo purine biosynthesis, PRPP + glutamine => IMP (M00048)
Adenine ribonucleotide biosynthesis, IMP => ADP,ATP (M00049)
Guanine ribonucleotide biosynthesis, IMP => GDP,GTP (M00050)
Deoxyribonucleotide biosynthesis, ADP/GDP/CDP/UDP => dATP/dGTP/dCTP/dUTP (M00053)
PRPP biosynthesis, ribose-5P => PRPP (M00005)
Purine degradation, xanthine => urea (M00546)
Adenine ribonucleotide degradation, AMP => Urate (M00958)
